L-asparagine biosynthesis in Marinisporobacter balticus

Class: Amino-acid biosynthesis. Proteins placed by automatic annotation (unreviewed entries).

Sub-pathway: L-asparagine from L-aspartate (ammonia route)
Step 1 of 1: aspartate--ammonia ligase (EC 6.3.1.1). Genes: asnA (EV214_11285, A0A4R2KU10)
  L-aspartate + NH4(+) + ATP = L-asparagine + AMP + diphosphate + H(+) [RHEA:11372]
